A KEGG organism pathway
Organism: Bombus vancouverensis nearcticus (Eukaryotes > Animals > Insects > Hymenoptera)
The steps and any description are KEGG's general ones. This genome's genes are matched to them by orthology.

[Reactions]
* L-Cysteine => 3-Sulfino-L-alanine. L-Cysteine + Oxygen <=> 3-Sulfino-L-alanine (R00893, EC 1.13.11.20). Catalysed by cysteine dioxygenase: 117162025.
* L-Cysteate => Taurine. L-Cysteate <=> Taurine + CO2 (R01682, EC 4.1.1.15, 4.1.1.29). Catalysed by glutamate decarboxylase: Gad1 (117166215); sulfinoalanine decarboxylase / aspartate 1-decarboxylase: 117156943, black (117161187), 117166194.
* Taurine => 5-L-Glutamyl-taurine. (5-L-Glutamyl)-peptide + Taurine <=> Peptide + 5-L-Glutamyl-taurine (R01687, EC 2.3.2.2). Catalysed by gamma-glutamyltranspeptidase / glutathione hydrolase / leukotriene-C4 hydrolase: 117153177, 117165911.
* 3-Sulfino-L-alanine => Hypotaurine. 3-Sulfino-L-alanine <=> Hypotaurine + CO2 (R02466, EC 4.1.1.15, 4.1.1.29). Catalysed by glutamate decarboxylase: Gad1; sulfinoalanine decarboxylase / aspartate 1-decarboxylase: 117156943, black, 117166194.
* Cysteamine => Hypotaurine. Cysteamine + Oxygen <=> Hypotaurine (R02467, EC 1.13.11.19). Catalysed by cysteamine dioxygenase: 117159854.

The pathway described above: Taurine and hypotaurine metabolism - Bombus vancouverensis nearcticus
KEGG pathway bvan00430
Class: Metabolism > Metabolism of other amino acids
